MapMan bin: RNA biosynthesis > transcriptional regulation > NF-Y transcription factor complex > component NF-YC
Species: Calamus simplicifolius
Database: MapMan bin assignment (PLAZA 5.0)
Identifier: 15.5.49.3
Parent bin: RNA biosynthesis > transcriptional regulation > NF-Y transcription factor complex

Genes assigned to this bin (9):
CALSI_Maker00020220 CALSI_Maker00050437 CALSI_Maker00036943 CALSI_Maker00019708 CALSI_Maker00024208 CALSI_Maker00021572 CALSI_Maker00022229 CALSI_Maker00001056 CALSI_Maker00012360
